A KEGG organism pathway
Organism: Leishmania panamensis (Eukaryotes > Protists > Euglenozoa > Kinetoplasts)
Projected from a reference pathway through KEGG orthologs, so not all of it need apply to this organism.
Only part of this genome's gene assignments is listed here.

[Reactions]
* Propenoyl-CoA <=> 3-Hydroxypropionyl-CoA. 3-Hydroxypropionyl-CoA <=> Propenoyl-CoA + H2O (R03045, EC 4.2.1.17). Catalysed by enoyl-CoA hydratase: LPMP_292330.
* 3-Hydroxypropionyl-CoA <=> 3-Hydroxypropanoate. 3-Hydroxypropanoate + CoA <=> 3-Hydroxypropionyl-CoA + H2O (R03158, EC 3.1.2.4). Catalysed by 3-hydroxyisobutyryl-CoA hydrolase: LPMP_323800.
* 3-Aminopropanal => beta-Alanine. 3-Aminopropanal + NAD+ + H2O <=> beta-Alanine + NADH + H+ (R00904, EC 1.2.1.3). Catalysed by aldehyde dehydrogenase (NAD+): ALDH2 (LPMP_251150).
* 4-Aminobutyraldehyde => 4-Aminobutanoate. 4-Aminobutyraldehyde + NAD+ + H2O <=> 4-Aminobutanoate + NADH + H+ (R02549, EC 1.2.1.3). Catalysed by aldehyde dehydrogenase (NAD+): ALDH2.

The pathway described above: beta-Alanine metabolism - Leishmania panamensis
KEGG pathway lpan00410
Class: Metabolism > Metabolism of other amino acids
